Organism: Galdieria sulphuraria
Source: MapMan bin assignment (Mercator4 X4, Ensembl Plants 39)

Genes assigned to this bin (1):
- Gasu_09530 (biotin synthetase)

MapMan bin: Coenzyme metabolism > biotin synthesis > biotin synthase
Identifier: 7.6.3
Parent bin: Coenzyme metabolism > biotin synthesis
